Glycolysis in Notoacmeibacter marinus

Class: Carbohydrate degradation. Proteins placed by automatic annotation (unreviewed entries).

Sub-pathway: D-glyceraldehyde 3-phosphate and glycerone phosphate from D-glucose
Step 2 of 4: glucose-6-phosphate isomerase (EC 5.3.1.9). Genes: pgi (B7H23_01895, A0A231V2E2)
  alpha-D-glucose 6-phosphate = beta-D-fructose 6-phosphate [RHEA:11816]
Step 3 of 4: diphosphate--fructose-6-phosphate 1-phosphotransferase (EC 2.7.1.90). Genes: B7H23_09800 (A0A231UWV1)
  beta-D-fructose 6-phosphate + diphosphate = beta-D-fructose 1,6-bisphosphate + phosphate + H(+) [RHEA:13613]
Step 4 of 4: fructose-bisphosphate aldolase (EC 4.1.2.13). Genes: B7H23_09190 (A0A231UWI5)
  beta-D-fructose 1,6-bisphosphate = D-glyceraldehyde 3-phosphate + dihydroxyacetone phosphate [RHEA:14729]

Sub-pathway: D-glyceraldehyde 3-phosphate from glycerone phosphate
Step 1 of 1: triose-phosphate isomerase (EC 5.3.1.1). Genes: tpiA (B7H23_08285, A0A231UWH6)
  D-glyceraldehyde 3-phosphate = dihydroxyacetone phosphate [RHEA:18585]

Sub-pathway: pyruvate from D-glyceraldehyde 3-phosphate
Step 2 of 5: phosphoglycerate kinase (EC 2.7.2.3). Genes: pgk (B7H23_06620, A0A231V337)
  (2R)-3-phosphoglycerate + ATP = (2R)-3-phospho-glyceroyl phosphate + ADP [RHEA:14801]
Step 3 of 5: phosphoglycerate mutase (2,3-diphosphoglycerate-dependent) (EC 5.4.2.11); phosphoglycerate mutase (2,3-diphosphoglycerate-independent) (EC 5.4.2.12). Genes: gpmA (B7H23_03400, A0A231V1C8)
  (2R)-2-phosphoglycerate = (2R)-3-phosphoglycerate [RHEA:15901]
Step 4 of 5: phosphopyruvate hydratase (EC 4.2.1.11). Genes: eno (B7H23_12570, A0A231USW4)
  (2R)-2-phosphoglycerate = phosphoenolpyruvate + H2O [RHEA:10164]
Step 5 of 5: pyruvate kinase (EC 2.7.1.40). Genes: B7H23_06700 (A0A231V312)
  pyruvate + ATP = phosphoenolpyruvate + ADP + H(+) [RHEA:18157]
